Path2Models BMID000000141944: Galactose metabolism
Organism: Magnaporthe oryzae (strain 70-15 / ATCC MYA-4617 / FGSC 8958)
27 reactions and 21 genes.
The model assigns no subsystems; reactions are grouped by the KEGG pathway of their KEGG reaction, so a group may be only a fragment of its pathway. Arrows are two-way because the pipeline did not curate directions.

- alpha-D-glucose 6-phosphate(2-) <-> alpha-D-glucose 1-phosphate(2-) in the intracellular. alpha-D-Glucose 1-phosphate 1,6-phosphomutase (EC 5.4.2.10, 5.4.2.2, 5.4.2.5, 5.4.2.6, 5.4.2.8), encoded by MGG_04495.
- H(+) + diphosphate(3-) + UDP-D-glucose(2-) <-> H(+) + UTP (3-) + alpha-D-glucose 1-phosphate(2-) in the intracellular. UTP:alpha-D-glucose-1-phosphate uridylyltransferase (EC 2.7.7.9), encoded by MGG_01631.
- alpha-D-galactose 1-phosphate(2-) + UDP-D-glucose(2-) <-> alpha-D-glucose 1-phosphate(2-) + UDP-alpha-D-galactose in the intracellular. UDP-glucose:alpha-D-galactose-1-phosphate uridylyltransferase (EC 2.7.7.12), encoded by MGG_05098.
- UDP-D-glucose(2-) <-> UDP-alpha-D-galactose in the intracellular. UDP-glucose 4-epimerase (EC 5.1.3.2), encoded by MGG_08012.
- H(+) + diphosphate(3-) + UDP-alpha-D-galactose <-> H(+) + UTP (3-) + alpha-D-galactose 1-phosphate(2-) in the intracellular. UTP:alpha-D-galactose-1-phosphate uridylyltransferase (EC 2.7.7.10), encoded by MGG_05098.
- H(+) + alpha-D-galactose 1-phosphate(2-) + ADP <-> ATP + D-galactopyranose in the intracellular. ATP:D-galactose 1-phosphotransferase (EC 2.7.1.6), encoded by MGG_05440.
- raffinose + D-galactopyranose <-> stachyose + H2O in the intracellular. R03634 (EC 3.2.1.22), encoded by MGG_09805 or MGG_11374.
- stachyose + H2O <-> beta-D-fructofuranose + manninotriose in the intracellular. Stachyose fructohydrolase (EC 3.2.1.26), encoded by MGG_02507 or MGG_05785.
- melibiose + D-galactopyranose <-> manninotriose + H2O in the intracellular. R05549 (EC 3.2.1.22), encoded by MGG_09805 or MGG_11374.
- sucrose + H2O <-> beta-D-fructofuranose + D-glucopyranose in the intracellular. sucrose glucohydrolase (EC 3.2.1.10, 3.2.1.20, 3.2.1.26, 3.2.1.48), encoded by MGG_07547 or MGG_10662.
- H2O + raffinose <-> melibiose + beta-D-fructofuranose in the intracellular. Raffinose fructohydrolase (EC 3.2.1.26), encoded by MGG_02507 or MGG_05785.
- melibiose + H2O <-> D-glucopyranose + D-galactopyranose in the intracellular. melibiose galactohydrolase (EC 3.2.1.20, 3.2.1.22), encoded by MGG_09805 or MGG_11374.
- H2O + raffinose <-> sucrose + D-galactopyranose in the intracellular. Raffinose galactohydrolase (EC 3.2.1.22), encoded by MGG_09805 or MGG_11374.
- H2O + 3-beta-D-galactosyl-sn-glycerol <-> alditol + D-galactopyranose in the intracellular. Galactosylglycerol galactohydrolase (EC 3.2.1.22), encoded by MGG_09805 or MGG_11374.
- H2O + Epimelibiose <-> D-mannopyranose + D-galactopyranose in the intracellular. Epimelibiose galactohydrolase (EC 3.2.1.22), encoded by MGG_09805 or MGG_11374.
- H2O + 1-O-β-D-glucopyranosyl-D-mannitol <-> D-glucitol + D-galactopyranose in the intracellular. Melibiitol galactohydrolase (EC 3.2.1.22), encoded by MGG_09805 or MGG_11374.
- H2O + alpha-D-galactosyl-(1->3)-1D-myo-inositol <-> myo-inositol + D-galactopyranose in the intracellular. 3-O-alpha-D-Galactosyl-1D-myo-inositol galactohydrolase (EC 3.2.1.22), encoded by MGG_09805 or MGG_11374.
- H2O + lactose <-> D-galactopyranose + alpha-D-glucose in the intracellular. Lactose galactohydrolase (EC 3.2.1.108, 3.2.1.23), encoded by MGG_05890 or MGG_11289 or MGG_13801.
- H(+) + alpha-D-glucose 6-phosphate(2-) + ADP <-> ATP + alpha-D-glucose in the intracellular. ATP:alpha-D-glucose 6-phosphotransferase (EC 2.7.1.1, 2.7.1.2), encoded by MGG_00623 or MGG_03041 or MGG_09289.
- H2O + alpha-D-glucose 6-phosphate(2-) <-> phosphate + alpha-D-glucose in the intracellular. alpha-D-Glucose 6-phosphate phosphohydrolase (EC 3.1.3.9), encoded by MGG_00623 or MGG_03041 or MGG_09289.
- H2O + galactan <-> galactan + D-galactopyranose in the intracellular. Galactan galactohydrolase (EC 3.2.1.23), encoded by MGG_05890 or MGG_11289 or MGG_13801.
- H2O + dioxygen + D-galactopyranose <-> H(+) + D-galactonate + hydrogen peroxide in the intracellular. D-Galactose:oxygen 6-oxidoreductase (EC 1.1.3.9), encoded by MGG_02368.
- D-galactonate <-> 2-dehydro-3-deoxy-D-galactonate + H2O in the intracellular. D-Galactonate hydro-lyase (EC 4.2.1.6), encoded by MGG_07935 or MGG_02999.
- 2 H(+) + D-tagatose 1,6-bisphosphate + UDP <-> UTP (3-) + D-tagatofuranose 6-phosphate(2-) in the intracellular. UTP:D-Tagatose 6-phosphate 1-phosphotransferase (EC 2.7.1.11), encoded by MGG_02653.
- H(+) + D-tagatose 1,6-bisphosphate + ADP <-> ATP + D-tagatofuranose 6-phosphate(2-) in the intracellular. ATP:D-tagatose-6-phosphate 1-phosphotransferase (EC 2.7.1.11, 2.7.1.144, 2.7.1.145, 2.7.1.56), encoded by MGG_02653.
- 2 H(+) + D-tagatose 1,6-bisphosphate + CDP <-> CTP(3-) + D-tagatofuranose 6-phosphate(2-) in the intracellular. CTP:D-Tagatose 6-phosphate 1-phosphotransferase (EC 2.7.1.11), encoded by MGG_02653.
- 2 H(+) + D-tagatose 1,6-bisphosphate + IDP <-> ITP(3-) + D-tagatofuranose 6-phosphate(2-) in the intracellular. ITP:D-Tagatose 6-phosphate 1-phosphotransferase (EC 2.7.1.11), encoded by MGG_02653.